Organism: Empedobacter tilapiae. Proteins placed by automatic annotation (unreviewed entries).

Member: glutathione gamma-glutamate hydrolase (EC 3.4.19.13); gamma-glutamyltransferase (EC 2.3.2.2). Genes: ggt (E4J94_05735, A0A4Z1C316)
  an S-substituted glutathione + H2O = an S-substituted L-cysteinylglycine + L-glutamate [RHEA:59468]
  glutathione + H2O = L-cysteinylglycine + L-glutamate [RHEA:28807]
  an N-terminal (5-L-glutamyl)-[peptide] + an alpha-amino acid = 5-L-glutamyl amino acid + an N-terminal L-alpha-aminoacyl-[peptide] [RHEA:23904]

Pathway: glutathione metabolism (sulfur metabolism) in Empedobacter tilapiae.
